Glycine biosynthesis in Saccharococcus thermophilus

Class: Amino-acid biosynthesis. Proteins placed by automatic annotation (unreviewed entries).

Sub-pathway: glycine from L-serine
Step 1 of 1: glycine hydroxymethyltransferase (EC 2.1.2.1). Genes: glyA (BDD39_000352, A0A846MB89)
  (6R)-5,10-methylene-5,6,7,8-tetrahydrofolate + glycine + H2O = (6S)-5,6,7,8-tetrahydrofolate + L-serine [RHEA:15481]
